MapMan bin: RNA processing > RNA surveillance > exosome complex > associated co-factor activities > exoribonuclease (Dis3/RRP44)
Species: Triticum dicoccoides
Database: MapMan bin assignment (PLAZA 5.0)
Identifier: 16.4.1.2.2
Parent bin: RNA processing > RNA surveillance > exosome complex > associated co-factor activities

Genes assigned to this bin (1):
- TRIDC4BG054320
